Glycolysis in Companilactobacillus paralimentarius DSM 13238 = JCM 10415

Class: Carbohydrate degradation. Proteins placed by automatic annotation (unreviewed entries).

Sub-pathway: D-glyceraldehyde 3-phosphate and glycerone phosphate from D-glucose
Step 2 of 4: glucose-6-phosphate isomerase (EC 5.3.1.9). Genes: pgi (FD33_GL002282, A0A0R1PKX4)
  alpha-D-glucose 6-phosphate = beta-D-fructose 6-phosphate [RHEA:11816]
Step 3 of 4: 6-phosphofructokinase (EC 2.7.1.11). Genes: pfkA (FD33_GL001104, A0A0R1PIB0)
  beta-D-fructose 6-phosphate + ATP = beta-D-fructose 1,6-bisphosphate + ADP + H(+) [RHEA:16109]

Sub-pathway: D-glyceraldehyde 3-phosphate from glycerone phosphate
Step 1 of 1: triose-phosphate isomerase (EC 5.3.1.1). Genes: tpiA (FD33_GL000887, A0A0R1PAE1)
  D-glyceraldehyde 3-phosphate = dihydroxyacetone phosphate [RHEA:18585]

Sub-pathway: pyruvate from D-glyceraldehyde 3-phosphate
Step 2 of 5: phosphoglycerate kinase (EC 2.7.2.3). Genes: pgk (FD33_GL000886, A0A0R1PAT8)
  (2R)-3-phosphoglycerate + ATP = (2R)-3-phospho-glyceroyl phosphate + ADP [RHEA:14801]
Step 3 of 5: phosphoglycerate mutase (2,3-diphosphoglycerate-dependent) (EC 5.4.2.11); phosphoglycerate mutase (2,3-diphosphoglycerate-independent) (EC 5.4.2.12). Genes: gpmA (FD33_GL001874, A0A0R1PGQ7), gpmA (FD33_GL000224, A0A0R1PK34)
  (2R)-2-phosphoglycerate = (2R)-3-phosphoglycerate [RHEA:15901]
Step 4 of 5: phosphopyruvate hydratase (EC 4.2.1.11). Genes: eno (FD33_GL000888, A0A0R1PAX9), eno (FD33_GL001599, A0A0R1PHX7)
  (2R)-2-phosphoglycerate = phosphoenolpyruvate + H2O [RHEA:10164]
Step 5 of 5: pyruvate kinase (EC 2.7.1.40). Genes: FD33_GL001103 (A0A0R1PJ38)
  pyruvate + ATP = phosphoenolpyruvate + ADP + H(+) [RHEA:18157]
